Regulon: Csa05g094940 targets
Species: Camelina sativa
Database: PlantRegMap
Method: promoter motif matches that lie in conserved elements or pass the FunTFBS conservation filter

Targets with a functional binding site (FunTFBS) (14):
Csa09g078460, Csa03g013800, Csa16g045650, Csa14g011890, Csa07g058910, Csa17g014010, Csa19g024980, Csa14g051400, Csa15g075980, Csa01g032040, Csa07g058900, Csa11g009240, Csa19g054550, Csa16g037760
